Purine metabolism - Aureispira anguillae
KEGG pathway aup00230
Organism: Aureispira anguillae (Prokaryotes > Bacteria > Bacteroidota > Aureispira)
The steps and any description are KEGG's general ones. This genome's genes are matched to them by orthology.
Only part of this genome's gene assignments is listed here.
Class: Metabolism > Nucleotide metabolism

[Guanine ribonucleotide biosynthesis, IMP => GDP,GTP (module M00050, complete in this genome)]
Step 1: IMP => Xanthosine 5'-phosphate. IMP + NAD+ + H2O <=> Xanthosine 5'-phosphate + NADH + H+ (R01130, EC 1.1.1.205). Catalysed by IMP dehydrogenase: AsAng_0056670.
Step 2: Xanthosine 5'-phosphate => GMP. ATP + Xanthosine 5'-phosphate + Ammonia <=> AMP + Diphosphate + GMP (R01230, EC 6.3.5.2). Catalysed by GMP synthase (glutamine-hydrolysing): AsAng_0056660. Alternatively: ATP + Xanthosine 5'-phosphate + L-Glutamine + H2O <=> AMP + Diphosphate + GMP + L-Glutamate (R01231, EC 6.3.5.2). Catalysed by GMP synthase (glutamine-hydrolysing): AsAng_0056660.
Step 3: GMP <=> GDP. ATP + GMP <=> ADP + GDP (R00332, EC 2.7.4.8). Catalysed by guanylate kinase: AsAng_0033380.
Step 4: GDP <=> GTP. ATP + GDP <=> ADP + GTP (R00330, EC 2.7.4.6). Catalysed by nucleoside-diphosphate kinase: AsAng_0008800.

[Adenine ribonucleotide biosynthesis, IMP => ADP,ATP (module M00049, complete in this genome)]
Step 1: IMP => N6-(1,2-Dicarboxyethyl)-AMP. GTP + IMP + L-Aspartate <=> GDP + Orthophosphate + N6-(1,2-Dicarboxyethyl)-AMP (R01135, EC 6.3.4.4). Catalysed by adenylosuccinate synthase: AsAng_0059610.
Step 2: N6-(1,2-Dicarboxyethyl)-AMP => AMP. N6-(1,2-Dicarboxyethyl)-AMP <=> Fumarate + AMP (R01083, EC 4.3.2.2). Catalysed by adenylosuccinate lyase: AsAng_0056740.
Step 3: AMP <=> ADP. ATP + AMP <=> 2 ADP (R00127, EC 2.7.4.3). Catalysed by adenylate kinase: AsAng_0023560.
Step 4: ADP <=> ATP. ATP + NDP <=> ADP + Nucleoside triphosphate (R00331, EC 2.7.4.6). Catalysed by nucleoside-diphosphate kinase: AsAng_0008800.

[Deoxyribonucleotide biosynthesis, ADP/GDP/CDP/UDP => dATP/dGTP/dCTP/dUTP (module M00053, complete in this genome)]
Step 1: ADP => dADP. dADP + Thioredoxin disulfide + H2O <=> Thioredoxin + ADP (R02017, EC 1.17.4.1). Catalysed by ribonucleoside-diphosphate reductase alpha chain: AsAng_0023520; ribonucleoside-diphosphate reductase beta chain: AsAng_0023510.
Step 2: dADP <=> dATP. ATP + dADP <=> ADP + dATP (R01137, EC 2.7.4.6). Catalysed by nucleoside-diphosphate kinase: AsAng_0008800.
Step 3: New starting compound: GDP => dGDP. dGDP + Thioredoxin disulfide + H2O <=> GDP + Thioredoxin (R02019, EC 1.17.4.1). Catalysed by ribonucleoside-diphosphate reductase alpha chain: AsAng_0023520; ribonucleoside-diphosphate reductase beta chain: AsAng_0023510.
Step 4: dGDP <=> dGTP. ATP + dGDP <=> ADP + dGTP (R01857, EC 2.7.4.6). Catalysed by nucleoside-diphosphate kinase: AsAng_0008800.
Step 5: New starting compound: CDP => dCDP. dCDP + Thioredoxin disulfide + H2O <=> Thioredoxin + CDP (R02024, EC 1.17.4.1). Catalysed by ribonucleoside-diphosphate reductase alpha chain: AsAng_0023520; ribonucleoside-diphosphate reductase beta chain: AsAng_0023510.
Step 6: dCDP => dCTP. ATP + dCDP <=> ADP + dCTP (R02326, EC 2.7.4.6). Catalysed by nucleoside-diphosphate kinase: AsAng_0008800.
Step 7: New starting compound: UDP => dUDP. dUDP + Thioredoxin disulfide + H2O <=> Thioredoxin + UDP (R02018, EC 1.17.4.1). Catalysed by ribonucleoside-diphosphate reductase alpha chain: AsAng_0023520; ribonucleoside-diphosphate reductase beta chain: AsAng_0023510.
Step 8: dUDP => dUTP. ATP + dUDP <=> ADP + dUTP (R02331, EC 2.7.4.6). Catalysed by nucleoside-diphosphate kinase: AsAng_0008800.

[De novo purine biosynthesis, PRPP + glutamine => IMP (module M00048, partly present)]
Step 1: 5-Phospho-alpha-D-ribose 1-diphosphate + L-Glutamine => 5-Phosphoribosylamine. 5-Phosphoribosylamine + Diphosphate + L-Glutamate <=> L-Glutamine + 5-Phospho-alpha-D-ribose 1-diphosphate + H2O (R01072, EC 2.4.2.14). Catalysed by amidophosphoribosyltransferase: AsAng_0056770.
Step 2: 5-Phosphoribosylamine => 5'-Phosphoribosylglycinamide. ATP + 5-Phosphoribosylamine + Glycine <=> ADP + Orthophosphate + 5'-Phosphoribosylglycinamide (R04144, EC 6.3.4.13). Catalysed by phosphoribosylamine---glycine ligase: AsAng_0056750.
Step 3: 5'-Phosphoribosylglycinamide => 5'-Phosphoribosyl-N-formylglycinamide. Reaction R04325 or R06974.
Step 4: 5'-Phosphoribosyl-N-formylglycinamide => 2-(Formamido)-N1-(5'-phosphoribosyl)acetamidine. ATP + 5'-Phosphoribosyl-N-formylglycinamide + L-Glutamine + H2O <=> ADP + Orthophosphate + 2-(Formamido)-N1-(5'-phosphoribosyl)acetamidine + L-Glutamate (R04463, EC 6.3.5.3). Catalysed by phosphoribosylformylglycinamidine synthase subunit PurQ / glutaminase: AsAng_0056710; phosphoribosylformylglycinamidine synthase subunit PurSL: AsAng_0056700.
Step 5: 2-(Formamido)-N1-(5'-phosphoribosyl)acetamidine => Aminoimidazole ribotide. Reaction R04208.
Step 6: Aminoimidazole ribotide => 5-Carboxyamino-1-(5-phospho-D-ribosyl)imidazole. Reaction R07404.
Step 7: 5-Carboxyamino-1-(5-phospho-D-ribosyl)imidazole <=> 1-(5-Phospho-D-ribosyl)-5-amino-4-imidazolecarboxylate. Reaction R07405.
Step 8: 1-(5-Phospho-D-ribosyl)-5-amino-4-imidazolecarboxylate <=> 1-(5'-Phosphoribosyl)-5-amino-4-(N-succinocarboxamide)-imidazole. Reaction R04591.
Step 9: 1-(5'-Phosphoribosyl)-5-amino-4-(N-succinocarboxamide)-imidazole <=> 1-(5'-Phosphoribosyl)-5-amino-4-imidazolecarboxamide. 1-(5'-Phosphoribosyl)-5-amino-4-(N-succinocarboxamide)-imidazole <=> Fumarate + 1-(5'-Phosphoribosyl)-5-amino-4-imidazolecarboxamide (R04559, EC 4.3.2.2). Catalysed by adenylosuccinate lyase: AsAng_0056740.
Step 10: 1-(5'-Phosphoribosyl)-5-amino-4-imidazolecarboxamide => 1-(5'-Phosphoribosyl)-5-formamido-4-imidazolecarboxamide. 10-Formyltetrahydrofolate + 1-(5'-Phosphoribosyl)-5-amino-4-imidazolecarboxamide <=> Tetrahydrofolate + 1-(5'-Phosphoribosyl)-5-formamido-4-imidazolecarboxamide (R04560, EC 2.1.2.3). Catalysed by phosphoribosylaminoimidazolecarboxamide formyltransferase / IMP cyclohydrolase: AsAng_0056720.
Step 11: 1-(5'-Phosphoribosyl)-5-formamido-4-imidazolecarboxamide <=> IMP. IMP + H2O <=> 1-(5'-Phosphoribosyl)-5-formamido-4-imidazolecarboxamide (R01127, EC 3.5.4.10). Catalysed by phosphoribosylaminoimidazolecarboxamide formyltransferase / IMP cyclohydrolase: AsAng_0056720.

[Guanine ribonucleotide degradation, GMP => Urate (module M00959, partly present)]
Step 1: GMP => Guanosine. GMP + H2O <=> Guanosine + Orthophosphate (R01227, EC 3.1.3.5). Catalysed by 5'-nucleotidase: AsAng_0063500; 5'/3'-nucleotidase: AsAng_0004250.
Step 2: Guanosine <=> Guanine. Guanosine + Orthophosphate <=> Guanine + alpha-D-Ribose 1-phosphate (R02147, EC 2.4.2.1). Catalysed by purine-nucleoside phosphorylase: AsAng_0047940; purine-nucleoside phosphorylase: AsAng_0039520.
Step 3: Guanine => Xanthine. Guanine + H2O <=> Xanthine + Ammonia (R01676, EC 3.5.4.3). Catalysed by guanine deaminase: AsAng_0029550.
Step 4: Xanthine => Urate. Xanthine + NAD+ + H2O <=> Urate + NADH + H+ (R02103, EC 1.17.1.4). Catalysed by xanthine dehydrogenase large subunit: AsAng_0025400.

[Further reactions]
- IMP => Inosine. IMP + H2O <=> Inosine + Orthophosphate (R01126, EC 3.1.3.5). Catalysed by 5'-nucleotidase: AsAng_0063500; 5'/3'-nucleotidase: AsAng_0004250.
- AMP => Adenosine. AMP + H2O <=> Adenosine + Orthophosphate (R00183, EC 3.1.3.5). Catalysed by 5'-nucleotidase: AsAng_0063500; 5'/3'-nucleotidase: AsAng_0004250.
- Inosine <=> Hypoxanthine. Inosine + Orthophosphate <=> Hypoxanthine + alpha-D-Ribose 1-phosphate (R01863, EC 2.4.2.1). Catalysed by purine-nucleoside phosphorylase: AsAng_0047940; purine-nucleoside phosphorylase: AsAng_0039520.
- Hypoxanthine => Xanthine. Hypoxanthine + NAD+ + H2O <=> Xanthine + NADH + H+ (R01768, EC 1.17.1.4). Catalysed by xanthine dehydrogenase large subunit: AsAng_0025400.
- 5-Hydroxyisourate => 5-Hydroxy-2-oxo-4-ureido-2,5-dihydro-1H-imidazole-5-carboxylate. 5-Hydroxyisourate + H2O <=> 5-Hydroxy-2-oxo-4-ureido-2,5-dihydro-1H-imidazole-5-carboxylate (R06601, EC 3.5.2.17). Catalysed by 5-hydroxyisourate hydrolase: AsAng_0020190.
- (S)-Allantoin <=> Allantoate. (S)-Allantoin + H2O <=> Allantoate (R02425, EC 3.5.2.5). Catalysed by allantoinase: AsAng_0025370.
- Allantoate <=> Urea. Allantoate + H2O <=> (S)-Ureidoglycolate + Urea (R02422, EC 3.5.3.4). Catalysed by allantoicase: AsAng_0020210.
- D-Ribose 5-phosphate => 5-Phospho-alpha-D-ribose 1-diphosphate. ATP + D-Ribose 5-phosphate <=> AMP + 5-Phospho-alpha-D-ribose 1-diphosphate (R01049, EC 2.7.6.1). Catalysed by ribose-phosphate pyrophosphokinase: AsAng_0053670, AsAng_0057990.
- AMP => Adenine. AMP + H2O <=> Adenine + D-Ribose 5-phosphate (R00182, EC 3.2.2.4). Catalysed by AMP nucleosidase: AsAng_0050420.
- Adenine => Hypoxanthine. Adenine + H2O <=> Hypoxanthine + Ammonia (R01244, EC 3.5.4.2). Catalysed by adenine deaminase: AsAng_0000520.
- Hypoxanthine => IMP. IMP + Diphosphate <=> Hypoxanthine + 5-Phospho-alpha-D-ribose 1-diphosphate (R01132, EC 2.4.2.8). Catalysed by hypoxanthine phosphoribosyltransferase: AsAng_0020480.
- Adenine <=> Deoxyadenosine. Deoxyadenosine + Orthophosphate <=> Adenine + 2-Deoxy-D-ribose 1-phosphate (R02557, EC 2.4.2.1). Catalysed by purine-nucleoside phosphorylase: AsAng_0047940; purine-nucleoside phosphorylase: AsAng_0039520.
- Deoxyadenosine => dAMP. ATP + Deoxyadenosine <=> ADP + dAMP (R02089, EC 2.7.1.76). Catalysed by deoxyadenosine/deoxycytidine kinase: AsAng_0009090.
- dAMP <=> dADP. ATP + dAMP <=> ADP + dADP (R01547, EC 2.7.4.3). Catalysed by adenylate kinase: AsAng_0023560.
- dAMP <=> Deoxyadenosine. dAMP + H2O <=> Deoxyadenosine + Orthophosphate (R02088, EC 3.1.3.5). Catalysed by 5'-nucleotidase: AsAng_0063500; 5'/3'-nucleotidase: AsAng_0004250.
- Deoxyinosine <=> Hypoxanthine. Deoxyinosine + Orthophosphate <=> Hypoxanthine + 2-Deoxy-D-ribose 1-phosphate (R02748, EC 2.4.2.1). Catalysed by purine-nucleoside phosphorylase: AsAng_0047940; purine-nucleoside phosphorylase: AsAng_0039520.
- Adenosine <=> Adenine. Adenosine + Orthophosphate <=> Adenine + alpha-D-Ribose 1-phosphate (R01561, EC 2.4.2.1). Catalysed by purine-nucleoside phosphorylase: AsAng_0047940; purine-nucleoside phosphorylase: AsAng_0039520.
- Xanthine => Xanthosine 5'-phosphate. Xanthosine 5'-phosphate + Diphosphate <=> Xanthine + 5-Phospho-alpha-D-ribose 1-diphosphate (R02142, EC 2.4.2.8). Catalysed by hypoxanthine phosphoribosyltransferase: AsAng_0020480.
- Xanthosine 5'-phosphate => Xanthosine. Xanthosine 5'-phosphate + H2O <=> Xanthosine + Orthophosphate (R02719, EC 3.1.3.5). Catalysed by 5'-nucleotidase: AsAng_0063500; 5'/3'-nucleotidase: AsAng_0004250.
- Xanthosine <=> Xanthine. Xanthosine + Orthophosphate <=> Xanthine + alpha-D-Ribose 1-phosphate (R02297, EC 2.4.2.1). Catalysed by purine-nucleoside phosphorylase: AsAng_0047940; purine-nucleoside phosphorylase: AsAng_0039520.
- Allantoate => (S)-Ureidoglycine. Allantoate + H2O <=> (S)-Ureidoglycine + Ammonia + CO2 (R02423, EC 3.5.3.9). Catalysed by allantoate deiminase: AsAng_0004110.
- ATP => 3',5'-Cyclic AMP. ATP <=> 3',5'-Cyclic AMP + Diphosphate (R00089, EC 4.6.1.1). Catalysed by adenylate cyclase: AsAng_0013480.
- GMP => IMP. IMP + Ammonia + NADP+ <=> GMP + NADPH + H+ (R01134, EC 1.7.1.7). Catalysed by GMP reductase: AsAng_0058290.
- Guanine => GMP. GMP + Diphosphate <=> Guanine + 5-Phospho-alpha-D-ribose 1-diphosphate (R01229, EC 2.4.2.8). Catalysed by hypoxanthine phosphoribosyltransferase: AsAng_0020480.
- dGTP => dGMP. dGTP + H2O <=> dGMP + Diphosphate (R01855, EC 3.6.1.-). Catalysed by XTP/dITP diphosphohydrolase: AsAng_0024430.
- dGMP <=> Deoxyguanosine. dGMP + H2O <=> Deoxyguanosine + Orthophosphate (R01968, EC 3.1.3.5). Catalysed by 5'-nucleotidase: AsAng_0063500; 5'/3'-nucleotidase: AsAng_0004250.
- dGMP <=> dGDP. ATP + dGMP <=> ADP + dGDP (R02090, EC 2.7.4.8). Catalysed by guanylate kinase: AsAng_0033380.
- N6-Succino-2-amino-2'-deoxyadenylate => dZMP. N6-Succino-2-amino-2'-deoxyadenylate <=> dZMP + Fumarate (R12851, EC 4.3.2.2). Catalysed by adenylosuccinate lyase: AsAng_0056740.
- dZMP => dZDP. dZMP + ATP <=> dZDP + ADP (R12852, EC 2.7.4.8). Catalysed by guanylate kinase: AsAng_0033380.
- dZDP => dZTP. dZDP + ATP <=> dZTP + ADP (R12853, EC 2.7.4.6). Catalysed by nucleoside-diphosphate kinase: AsAng_0008800.
- Deoxyguanosine <=> Guanine. Deoxyguanosine + Orthophosphate <=> Guanine + 2-Deoxy-D-ribose 1-phosphate (R01969, EC 2.4.2.1). Catalysed by purine-nucleoside phosphorylase: AsAng_0047940; purine-nucleoside phosphorylase: AsAng_0039520.
- GTP => Guanosine 3'-diphosphate 5'-triphosphate. ATP + GTP <=> AMP + Guanosine 3'-diphosphate 5'-triphosphate (R00429, EC 2.7.6.5). Catalysed by GTP diphosphokinase / guanosine-3',5'-bis(diphosphate) 3'-diphosphatase: AsAng_0059660.
- Guanosine 3',5'-bis(diphosphate) <=> GDP. Guanosine 3',5'-bis(diphosphate) + H2O <=> GDP + Diphosphate (R00336, EC 3.1.7.2). Catalysed by GTP diphosphokinase / guanosine-3',5'-bis(diphosphate) 3'-diphosphatase: AsAng_0059660.
- GTP => 3',5'-Cyclic GMP. GTP <=> 3',5'-Cyclic GMP + Diphosphate (R00434, EC 4.6.1.1). Catalysed by adenylate cyclase: AsAng_0013480.
- IDP <=> ITP. ATP + IDP <=> ADP + ITP (R00722, EC 2.7.4.6). Catalysed by nucleoside-diphosphate kinase: AsAng_0008800.
- ITP => IMP. ITP + H2O <=> IMP + Diphosphate (R00720, EC 3.6.1.66). Catalysed by XTP/dITP diphosphohydrolase: AsAng_0024430.
- XTP => Xanthosine 5'-phosphate. XTP + H2O <=> Xanthosine 5'-phosphate + Diphosphate (R02720, EC 3.6.1.66). Catalysed by XTP/dITP diphosphohydrolase: AsAng_0024430.
- dIDP <=> dITP. ATP + dIDP <=> ADP + dITP (R03530, EC 2.7.4.6). Catalysed by nucleoside-diphosphate kinase: AsAng_0008800.
- dITP => 2'-Deoxyinosine 5'-phosphate. dITP + H2O <=> 2'-Deoxyinosine 5'-phosphate + Diphosphate (R03531, EC 3.6.1.66). Catalysed by XTP/dITP diphosphohydrolase: AsAng_0024430.
- 3'-AMP => Adenosine. 3'-AMP + H2O <=> Adenosine + Orthophosphate (R01562, EC 3.1.3.6). Catalysed by 5'/3'-nucleotidase: AsAng_0004250.
- Guanosine 3'-phosphate => Guanosine. Guanosine 3'-phosphate + H2O <=> Guanosine + Orthophosphate (R02148, EC 3.1.3.6). Catalysed by 5'/3'-nucleotidase: AsAng_0004250.
- Sulfate => Adenylyl sulfate. ATP + Sulfate <=> Diphosphate + Adenylyl sulfate (R00529, EC 2.7.7.4). Catalysed by sulfate adenylyltransferase subunit 1: AsAng_0052340; sulfate adenylyltransferase subunit 2: AsAng_0052320.
- Adenylyl sulfate => 3'-Phosphoadenylyl sulfate. ATP + Adenylyl sulfate <=> ADP + 3'-Phosphoadenylyl sulfate (R00509, EC 2.7.1.25). Catalysed by adenylylsulfate kinase: AsAng_0052310.

[Modules complete in this genome]
- Adenine ribonucleotide biosynthesis, IMP => ADP,ATP (M00049)
- Guanine ribonucleotide biosynthesis, IMP => GDP,GTP (M00050)
- Deoxyribonucleotide biosynthesis, ADP/GDP/CDP/UDP => dATP/dGTP/dCTP/dUTP (M00053)
- PRPP biosynthesis, ribose-5P => PRPP (M00005)
